Chloroalkane and chloroalkene degradation - Halalkalibacter krulwichiae
KEGG pathway bkw00625
Organism: Halalkalibacter krulwichiae (Prokaryotes > Bacteria > Bacilli > Halalkalibacter)
Genes are placed on KEGG's reference pathway by orthology. The organism may not use every step.
Class: Metabolism > Xenobiotics biodegradation and metabolism

[Reactions]
* Chloroacetaldehyde => Chloroacetic acid. Chloroacetaldehyde + NAD+ + H2O <=> Chloroacetic acid + NADH + H+ (R05286, EC 1.2.1.3). Catalysed by aldehyde dehydrogenase (NAD+): gbsA_2 (BkAM31D_08815).
* trans-3-Chloro-2-propene-1-ol => trans-3-Chloroallyl aldehyde. trans-3-Chloro-2-propene-1-ol + NAD+ <=> trans-3-Chloroallyl aldehyde + NADH + H+ (R05233, EC 1.1.1.1). Catalysed by S-(hydroxymethyl)glutathione dehydrogenase / alcohol dehydrogenase: fdm (BkAM31D_07320), frmA (BkAM31D_23195), fdhA_1 (BkAM31D_07355), fdhA_2 (BkAM31D_11910), fdhA_3 (BkAM31D_16215); alcohol dehydrogenase, propanol-preferring: adh (BkAM31D_02575).
* trans-3-Chloroallyl aldehyde => trans-3-Chloroacrylic acid. trans-3-Chloroallyl aldehyde + H2O <=> trans-3-Chloroacrylic acid + 2 H+ (R05237, EC 1.2.1.3). Catalysed by aldehyde dehydrogenase (NAD+): gbsA_2.
* cis-3-Chloro-2-propene-1-ol => cis-3-Chloroallyl aldehyde. cis-3-Chloro-2-propene-1-ol + NAD+ <=> cis-3-Chloroallyl aldehyde + NADH + H+ (R05234, EC 1.1.1.1). Catalysed by S-(hydroxymethyl)glutathione dehydrogenase / alcohol dehydrogenase: fdm, frmA, fdhA_1, fdhA_2, fdhA_3; alcohol dehydrogenase, propanol-preferring: adh.
* cis-3-Chloroallyl aldehyde => cis-3-Chloroacrylic acid. cis-3-Chloroallyl aldehyde + H2O <=> cis-3-Chloroacrylic acid + 2 H+ (R05238, EC 1.2.1.3). Catalysed by aldehyde dehydrogenase (NAD+): gbsA_2.

[Compounds on the reference map, across all species]
CO2; Acetyl-CoA; Glyoxylate; Formate; Formaldehyde; Acetaldehyde; Glycolate; Oxalate; 3-Oxopropanoate; CO; Ethylene glycol; Acetylene; Dichloromethane; Ethylene; Ethylene oxide; trans-1,3-Dichloropropene; cis-1,3-Dichloropropene; trans-3-Chloro-2-propene-1-ol; cis-3-Chloro-2-propene-1-ol; trans-3-Chloroallyl aldehyde; trans-3-Chloroacrylic acid; cis-3-Chloroacrylic acid; 1,2-Dichloroethane; 2-Chloroethanol; Chloroacetaldehyde; Chloroacetic acid; Tetrachloroethene; Trichloroethene; trans-1,2-Dichloroethene; cis-1,2-Dichloroethene; Vinyl chloride; Trichloroethanol; TCE epoxide; Dichloroacetate; Trichloroacetate; Chloral; cis-3-Chloroallyl aldehyde; 1,1,1-Trichloroethane; 1,1-Dichloroethane; Chloroethane; Chloroethylene oxide; 2-Hydroxyethyl-CoM; 2-Chloro-2-hydroxyethyl-CoM

[Related pathways]
* Pyruvate metabolism; Glyoxylate and dicarboxylate metabolism; Methane metabolism
